pyruvate fermentation to (S)-lactate

Organism: Zea mays CML228
Source: MaizeGDB_E2P2_CML228 E2P2 pathway table (computationally predicted pathway/genome database)

Reactions in order:
1. pyruvate + NADH + H+ <=> (S)-lactate + NAD+ (EC 1.1.1.27; L-LACTATE-DEHYDROGENASE-RXN)
   enzyme: L-lactate dehydrogenase, encoded by Zm00022ab232710, Zm00022ab232720

Genes (2): Zm00022ab232710, Zm00022ab232720

Identifier: PWY-5481
Synonyms: pyruvic acid fermentation to L-lactic acid
Pathway class: Pyruvate Fermentation to Lactate
Evidence in the reference record: computational

Summary (from the reference record of this pathway):
Pyruvate, the final product of glycolysis, is often converted to lactate in the absence of oxygen. The reaction helps the organism alleviate excess of reducing power in the form of NADH. The enzyme catalyzing this reaction, lactate dehydrogenase, is found in most organisms, including both prokaryotes and eukaryotes. Although there is evidence for protein with similarity to lactate dehydrogenase in Arabidopsis, the biochemical activity and biological importance of this enzyme has not been characterized in this species. But, there is evidence that lactose dehydrogenase transcripts are up-regulated in other plant species, such as tomato, under anoxic conditions. An accompanying rise in lactate dehydrogenase activity occurs under these conditions [PMID 9426593]. pyruvate, the final product of glycolysis, is often converted to lactate in the absence of oxygen. The reaction helps the organism alleviate excess of reducing power in the form of NADH. The enzyme catalyzing this reaction, lactate dehydrogenase, is found in most organisms, including both prokaryotes and eukaryotes.
